Tetrahydrofolate biosynthesis in Gynuella sunshinyii YC6258

Class: Cofactor biosynthesis. Proteins placed by automatic annotation (unreviewed entries).

Sub-pathway: 2-amino-4-hydroxy-6-hydroxymethyl-7,8-dihydropteridine diphosphate from 7,8-dihydroneopterin triphosphate
Step 3 of 4: dihydroneopterin aldolase (EC 4.1.2.25). Genes: YC6258_04578 (A0A0C5VB89)
  7,8-dihydroneopterin = 6-hydroxymethyl-7,8-dihydropterin + glycolaldehyde [RHEA:10540]
Step 3 of 4: dihydroneopterin aldolase (EC 4.1.2.25); 7,8-dihydroneopterin epimerase (EC 5.1.99.8). Genes: YC6258_04867 (A0A0C5W2J7)
  7,8-dihydroneopterin = 6-hydroxymethyl-7,8-dihydropterin + glycolaldehyde [RHEA:10540]
  7,8-dihydroneopterin = 7,8-dihydromonapterin [RHEA:45328]

Sub-pathway: 7,8-dihydrofolate from 2-amino-4-hydroxy-6-hydroxymethyl-7,8-dihydropteridine diphosphate and 4-aminobenzoate
Step 1 of 2: dihydropteroate synthase (EC 2.5.1.15). Genes: YC6258_05252 (A0A0C5VRN8)
  (7,8-dihydropterin-6-yl)methyl diphosphate + 4-aminobenzoate = 7,8-dihydropteroate + diphosphate [RHEA:19949]
Step 2 of 2: tetrahydrofolate synthase (EC 6.3.2.17); dihydrofolate synthase (EC 6.3.2.12). Genes: YC6258_02954 (A0A0C5VJZ1)
  (6S)-5,6,7,8-tetrahydrofolyl-(gamma-L-Glu)(n) + L-glutamate + ATP = (6S)-5,6,7,8-tetrahydrofolyl-(gamma-L-Glu)(n+1) + ADP + phosphate + H(+) [RHEA:10580]
  7,8-dihydropteroate + L-glutamate + ATP = 7,8-dihydrofolate + ADP + phosphate + H(+) [RHEA:23584]
  10-formyltetrahydrofolyl-(gamma-L-Glu)(n) + L-glutamate + ATP = 10-formyltetrahydrofolyl-(gamma-L-Glu)(n+1) + ADP + phosphate + H(+) [RHEA:51904]
  (6R)-5,10-methylenetetrahydrofolyl-(gamma-L-Glu)(n) + L-glutamate + ATP = (6R)-5,10-methylenetetrahydrofolyl-(gamma-L-Glu)(n+1) + ADP + phosphate + H(+) [RHEA:51912]

Sub-pathway: 5,6,7,8-tetrahydrofolate from 7,8-dihydrofolate
Step 1 of 1: dihydrofolate reductase (EC 1.5.1.3). Genes: YC6258_05688 (A0A0C5VU79)
  (6S)-5,6,7,8-tetrahydrofolate + NADP(+) = 7,8-dihydrofolate + NADPH + H(+) [RHEA:15009]

Not placed at a step:
Other members. Genes: YC6258_05215 (A0A0C5VD62), YC6258_04866 (A0A0C5VUA7)
